EMBL GEMs Acidiphilium angustum ATCC 35903: NAD Metabolism
Organism: Acidiphilium angustum ATCC 35903
4 reactions and 2 genes.
The model file names no subsystems; reactions are grouped by the subsystem or pathway that their identifiers have in BiGG, VMH, KEGG or MetaCyc, so a group may be only a fragment of its pathway.

- ATP + Deamino-NAD+ + L-Glutamine + H2O -> AMP + L-Glutamate + H+ + NAD+ + Diphosphate in the cytosol. Nicotinate-mononucleotide adenylyltransferase (EC 6.3.5.1), encoded by WP_029311704.1.
- H2O + NMN -> Phosphate + N Ribosylnicotinamide C11H15N2O5 in the cytosol. Nicotinamide ribonucleotide phosphohydrolase (EC 3.1.3.5), encoded by WP_029312679.1.
- ATP + Nicotinate D-ribonucleoside -> ADP + H+ + Nicotinate D-ribonucleotide in the cytosol. Nicotinate D-ribonucleotide synthase (ATP) (EC 2.7.1.173), encoded by WP_029312679.1.
- H2O + Nicotinate D-ribonucleotide -> Phosphate + Nicotinate D-ribonucleoside in the cytosol. 5'-nucleotidase (EC 3.1.3.5), encoded by WP_029312679.1.